Organism: Porphyromonas cangingivalis. Proteins placed by automatic annotation (unreviewed entries).

Sub-pathway: phosphatidylethanolamine from CDP-diacylglycerol
Step 2 of 2: phosphatidylserine decarboxylase (EC 4.1.1.65). Genes: psd (HQ35_02415, A0A099WX38)
  a 1,2-diacyl-sn-glycero-3-phospho-L-serine + H(+) = a 1,2-diacyl-sn-glycero-3-phosphoethanolamine + CO2 [RHEA:20828]

Pathway: phosphatidylethanolamine biosynthesis (phospholipid metabolism) in Porphyromonas cangingivalis.
